One subsystem of SRR22360836_bin.4 (ParkinsonLab/Chicken_microbiome), a genome-scale metabolic model of Massilicoli timonensis: 5 reactions and 3 genes.
The model file names no subsystems; reactions are grouped by the subsystem or pathway that their identifiers have in BiGG, VMH, KEGG or MetaCyc, so a group may be only a fragment of its pathway.

1. Deoxyguanosine:orthophosphate ribosyltransferase, EC 2.4.2.2, 2.4.2.4
   Phosphate + Deoxyguanosine <-> Guanine + deoxyribose-1-phosphate  (cytosol)
   Genes: k141_67132_753_1946

2. GMP:diphosphate 5-phospho-alpha-D-ribosyltransferase, EC 2.4.2.22
   PRPP + Guanine -> PPi + H+ + GMP  (cytosol)
   Genes: k141_64502_528_1

3. deoxyuridine:orthophosphate 2-deoxy-D-ribosyltransferase, EC 2.4.2.2, 2.4.2.4
   Phosphate + Deoxyuridine <-> Uracil + deoxyribose-1-phosphate  (cytosol)
   Genes: k141_67132_753_1946

4. Deoxyinosine:orthophosphate ribosyltransferase, EC 2.4.2.2, 2.4.2.4
   Phosphate + Deoxyinosine <-> HYXN + deoxyribose-1-phosphate  (cytosol)
   Genes: k141_67132_753_1946

5. XMP:pyrophosphate phosphoribosyltransferase, EC 2.4.2.22
   PRPP + XAN -> PPi + H+ + XMP  (cytosol)
   Genes: k141_64502_528_1 or k141_73577_1997_2578

Subsystem: xanthine and xanthosine salvage